Organism: Candidatus Methylacidithermus pantelleriae. Proteins placed by automatic annotation (unreviewed entries).

Sub-pathway: FAD from FMN
Step 1 of 1: FAD synthase (EC 2.7.7.2); riboflavin kinase (EC 2.7.1.26). Genes: MPNT_50087 (A0A8J2BRU5)
  FMN + ATP + H(+) = FAD + diphosphate [RHEA:17237]
  riboflavin + ATP = FMN + ADP + H(+) [RHEA:14357]

Pathway: FAD biosynthesis (cofactor biosynthesis) in Candidatus Methylacidithermus pantelleriae.
